Riboflavin biosynthesis in Paenibacillus xerothermodurans

Class: Cofactor biosynthesis. Proteins placed by automatic annotation (unreviewed entries).

Sub-pathway: 2-hydroxy-3-oxobutyl phosphate from D-ribulose 5-phosphate
Step 1 of 1: 3,4-dihydroxy-2-butanone-4-phosphate synthase (EC 4.1.99.12); GTP cyclohydrolase II (EC 3.5.4.25). Genes: ribBA (CBW46_006235, A0A2W1NTM5)
  D-ribulose 5-phosphate = (2S)-2-hydroxy-3-oxobutyl phosphate + formate + H(+) [RHEA:18457]
  GTP + 4 H2O = 2,5-diamino-6-hydroxy-4-(5-phosphoribosylamino)-pyrimidine + formate + 2 phosphate + 3 H(+) [RHEA:23704]

Sub-pathway: 5-amino-6-(D-ribitylamino)uracil from GTP
Step 2 of 4: diaminohydroxyphosphoribosylaminopyrimidine deaminase (EC 3.5.4.26); 5-amino-6-(5-phosphoribosylamino)uracil reductase (EC 1.1.1.193). Genes: ribD (CBW46_006245, A0A2W1NGJ4)
  2,5-diamino-6-hydroxy-4-(5-phosphoribosylamino)-pyrimidine + H2O + H(+) = 5-amino-6-(5-phospho-D-ribosylamino)uracil + NH4(+) [RHEA:21868]
  5-amino-6-(5-phospho-D-ribitylamino)uracil + NADP(+) = 5-amino-6-(5-phospho-D-ribosylamino)uracil + NADPH + H(+) [RHEA:17845]

Sub-pathway: riboflavin from 2-hydroxy-3-oxobutyl phosphate and 5-amino-6-(D-ribitylamino)uracil
Step 1 of 2: 6,7-dimethyl-8-ribityllumazine synthase (EC 2.5.1.78). Genes: ribH (CBW46_006230, A0A2W1P2N9)
  (2S)-2-hydroxy-3-oxobutyl phosphate + 5-amino-6-(D-ribitylamino)uracil = 6,7-dimethyl-8-(1-D-ribityl)lumazine + phosphate + 2 H2O + H(+) [RHEA:26152]

Not placed at a step:
Member: riboflavin kinase (EC 2.7.1.26). Genes: CBW46_008545 (A0A2W1NUG7)
  riboflavin + ATP = FMN + ADP + H(+) [RHEA:14357]
